Protein lipoylation via endogenous pathway in Heligmosomoides polygyrus

Class: Protein modification. Proteins placed by automatic annotation (unreviewed entries).

Sub-pathway: protein N(6)-(lipoyl)lysine from octanoyl-[acyl-carrier-protein]
Step 2 of 2: lipoyl synthase (EC 2.8.1.8). Genes: A0A183FN67
  [[Fe-S] cluster scaffold protein carrying a second [4Fe-4S](2+) cluster] + N(6)-octanoyl-L-lysyl-[protein] + 2 oxidized [2Fe-2S]-[ferredoxin] + 2 S-adenosyl-L-methionine + 4 H(+) = [[Fe-S] cluster scaffold protein] + N(6)-[(R)-dihydrolipoyl]-L-lysyl-[protein] + 4 Fe(3+) + 2 hydrogen sulfide + 2 5'-deoxyadenosine + 2 L-methionine + 2 reduced [2Fe-2S]-[ferredoxin] [RHEA:16585]

Not placed at a step:
Other members. Genes: A0A183FDD3
